# Amino sugar and nucleotide sugar metabolism - Brevundimonas bullata
KEGG pathway bbul00520
Organism: Brevundimonas bullata (Prokaryotes > Bacteria > Alphaproteobacteria > Brevundimonas)
Derived from the reference map by orthology, which does not show that the pathway is active here.
Class: Metabolism > Glycan biosynthesis and metabolism

## UDP-MurNAc biosynthesis, Fru-6P => UDP-MurNAc (module M00995, complete in this genome)
Step 1: D-Fructose 6-phosphate => D-Glucosamine 6-phosphate. L-Glutamine + D-Fructose 6-phosphate <=> L-Glutamate + D-Glucosamine 6-phosphate (R00768, EC 2.6.1.16). Catalysed by glutamine---fructose-6-phosphate transaminase (isomerizing): glmS (U0030_14810).
Step 2: D-Glucosamine 6-phosphate <=> alpha-D-Glucosamine 1-phosphate. alpha-D-Glucosamine 1-phosphate <=> D-Glucosamine 6-phosphate (R02060, EC 5.4.2.10). Catalysed by phosphoglucosamine mutase: glmM (U0030_14805).
Step 3: alpha-D-Glucosamine 1-phosphate => N-Acetyl-alpha-D-glucosamine 1-phosphate. Acetyl-CoA + alpha-D-Glucosamine 1-phosphate <=> CoA + N-Acetyl-alpha-D-glucosamine 1-phosphate (R05332, EC 2.3.1.157). Catalysed by bifunctional UDP-N-acetylglucosamine pyrophosphorylase / glucosamine-1-phosphate N-acetyltransferase: glmU (U0030_06130).
Step 4: N-Acetyl-alpha-D-glucosamine 1-phosphate => UDP-N-acetyl-alpha-D-glucosamine. UTP + N-Acetyl-alpha-D-glucosamine 1-phosphate <=> Diphosphate + UDP-N-acetyl-alpha-D-glucosamine (R00416, EC 2.7.7.23). Catalysed by bifunctional UDP-N-acetylglucosamine pyrophosphorylase / glucosamine-1-phosphate N-acetyltransferase: glmU.
Step 5: UDP-N-acetyl-alpha-D-glucosamine => UDP-N-acetyl-3-(1-carboxyvinyl)-D-glucosamine. Phosphoenolpyruvate + UDP-N-acetyl-alpha-D-glucosamine <=> UDP-N-acetyl-3-(1-carboxyvinyl)-D-glucosamine + Orthophosphate (R00660, EC 2.5.1.7). Catalysed by UDP-N-acetylglucosamine 1-carboxyvinyltransferase: murA (U0030_04385).
Step 6: UDP-N-acetyl-3-(1-carboxyvinyl)-D-glucosamine => UDP-N-acetylmuramate. UDP-N-acetylmuramate + NAD+ <=> UDP-N-acetyl-3-(1-carboxyvinyl)-D-glucosamine + NADH + H+ (R03191, EC 1.3.1.98). Catalysed by UDP-N-acetylmuramate dehydrogenase: murB (U0030_11340). Alternatively: UDP-N-acetylmuramate + NADP+ <=> UDP-N-acetyl-3-(1-carboxyvinyl)-D-glucosamine + NADPH + H+ (R03192, EC 1.3.1.98). Catalysed by UDP-N-acetylmuramate dehydrogenase: murB.

## UDP-Glc biosynthesis, Glc => UDP-Glc (module M00549, complete in this genome)
Step 1: alpha-D-Glucose => alpha-D-Glucose 6-phosphate. ATP + alpha-D-Glucose <=> ADP + alpha-D-Glucose 6-phosphate (R01786, EC 2.7.1.2). Catalysed by glucokinase: glk (U0030_12830).
Step 2: alpha-D-Glucose 6-phosphate <=> D-Glucose 1-phosphate. D-Glucose 1-phosphate <=> alpha-D-Glucose 6-phosphate (R00959, EC 5.4.2.2). Catalysed by phosphoglucomutase: U0030_03985; phosphomannomutase / phosphoglucomutase: U0030_14790.
Step 3: D-Glucose 1-phosphate <=> UDP-glucose. UTP + D-Glucose 1-phosphate <=> Diphosphate + UDP-glucose (R00289, EC 2.7.7.9). Catalysed by UTP--glucose-1-phosphate uridylyltransferase: galU (U0030_14815).

## UDP-GlcA/GalA biosynthesis, UDP-Glc => UDP-GlcA => UDP-GalA (module M00999, complete in this genome)
Step 1: UDP-glucose => UDP-glucuronate. UDP-glucose + H2O + 2 NAD+ <=> UDP-glucuronate + 2 NADH + 2 H+ (R00286, EC 1.1.1.22). Catalysed by UDPglucose 6-dehydrogenase: U0030_00610.
Step 2: UDP-glucuronate <=> UDP-D-galacturonate (R01385, EC 5.1.3.6). Catalysed by UDP-glucuronate 4-epimerase: U0030_15000.

## UDP-MurNAc biosynthesis, anhMurNAc => UDP-MurNAc (module M00996, partly present)
Step 1: 1,6-Anhydro-N-acetyl-beta-muramate => N-Acetylmuramic acid 6-phosphate. ATP + 1,6-Anhydro-N-acetyl-beta-muramate + H2O <=> ADP + N-Acetylmuramic acid 6-phosphate (R12755, EC 2.7.1.170). Catalysed by anhydro-N-acetylmuramic acid kinase: U0030_06965.
Step 2: N-Acetylmuramic acid 6-phosphate => N-Acetylmuramate. Reaction R11785. No gene is listed for this step.
Step 3: N-Acetylmuramate => N-Acetylmuramic acid alpha-1-phosphate. N-Acetylmuramate + ATP <=> N-Acetylmuramic acid alpha-1-phosphate + ADP (R11024, EC 2.7.1.221). Catalysed by N-acetylmuramate 1-kinase: U0030_14525.
Step 4: N-Acetylmuramic acid alpha-1-phosphate => UDP-N-acetylmuramate. N-Acetylmuramic acid alpha-1-phosphate + UTP <=> UDP-N-acetylmuramate + Diphosphate (R11025, EC 2.7.7.99). Catalysed by N-acetyl-alpha-D-muramate 1-phosphate uridylyltransferase: U0030_14530.

## Further reactions
  UDP-glucuronate => UDP-D-xylose. UDP-glucuronate <=> UDP-D-xylose + CO2 (R01384, EC 4.1.1.35). Catalysed by UDP-glucuronate decarboxylase: U0030_12955.
  D-Mannose 6-phosphate <=> D-Mannose 1-phosphate (R01818, EC 5.4.2.8). Catalysed by phosphomannomutase / phosphoglucomutase: U0030_14790.
  N-Acetyl-D-glucosamine => N-Acetyl-alpha-D-glucosamine 1-phosphate. N-Acetyl-D-glucosamine + ATP <=> N-Acetyl-alpha-D-glucosamine 1-phosphate + ADP (R08968, EC 2.7.1.162, 2.7.1.-). Catalysed by N-acetylmuramate 1-kinase: U0030_14525.
  Chitobiose => N-Acetyl-D-glucosamine. Chitobiose + H2O <=> 2 N-Acetyl-D-glucosamine (R00022, EC 3.2.1.52). Catalysed by beta-N-acetylhexosaminidase: nagZ (U0030_03045).
  alpha-D-Glucose 6-phosphate <=> beta-D-Fructose 6-phosphate (R02740, EC 5.3.1.9). Catalysed by glucose-6-phosphate isomerase: pgi (U0030_15275).
  alpha-D-Glucose 6-phosphate <=> D-Fructose 6-phosphate (R13199, EC 5.3.1.9). Catalysed by glucose-6-phosphate isomerase: pgi.
  UDP-glucose => UDP-6-sulfoquinovose. UDP-glucose + Sulfite <=> UDP-6-sulfoquinovose + H2O (R05775, EC 3.13.1.1). Catalysed by UDP-sulfoquinovose synthase: U0030_16670.
  D-Mannose => D-Mannose 6-phosphate. Protein N(pi)-phospho-L-histidine + D-Mannose <=> Protein histidine + D-Mannose 6-phosphate (R02630, EC 2.7.1.191). Catalysed by mannose PTS system EIIA component: U0030_13840.

## Modules complete in this genome
  UDP-Glc biosynthesis, Glc => UDP-Glc (M00549)
  UDP-GlcNAc biosynthesis, prokaryotes, Fru-6P => UDP-GlcNAc (M00909)
  UDP-MurNAc biosynthesis, Fru-6P => UDP-MurNAc (M00995)
  UDP-GlcA/GalA biosynthesis, UDP-Glc => UDP-GlcA => UDP-GalA (M00999)
